# Nicotinate and nicotinamide metabolism - Paenibacillus macerans
KEGG pathway pmae00760
Organism: Paenibacillus macerans (Prokaryotes > Bacteria > Bacilli > Paenibacillus)
Derived from the reference map by orthology, which does not show that the pathway is active here.
Only part of this genome's gene assignments is listed here.
Class: Metabolism > Metabolism of cofactors and vitamins

NAD biosynthesis, aspartate => quinolinate => NAD (module M00115, partly present)
1) L-Aspartate => Iminoaspartate. L-Aspartate + Oxygen <=> Iminoaspartate + Hydrogen peroxide (R00481, EC 1.4.3.16). Catalysed by L-aspartate oxidase: nadB (LMZ02_05875).
2) Iminoaspartate => Quinolinate. Quinolinate + 2 H2O + Orthophosphate <=> Iminoaspartate + Glycerone phosphate (R04292, EC 2.5.1.72). Catalysed by quinolinate synthase: nadA (LMZ02_05870).
3) Quinolinate => Nicotinate D-ribonucleotide. Nicotinate D-ribonucleotide + Diphosphate + CO2 <=> Quinolinate + 5-Phospho-alpha-D-ribose 1-diphosphate (R03348, EC 2.4.2.19). Catalysed by nicotinate-nucleotide pyrophosphorylase (carboxylating): nadC (LMZ02_05880).
4) Nicotinate D-ribonucleotide <=> Deamino-NAD+. Reaction R03005.
5) Deamino-NAD+ => NAD+. ATP + Deamino-NAD+ + Ammonia <=> AMP + Diphosphate + NAD+ (R00189, EC 6.3.1.5). Catalysed by NAD+ synthase: nadE (LMZ02_10040).

Further reactions
- Nicotinate D-ribonucleoside <=> Nicotinate. Nicotinate D-ribonucleoside + Orthophosphate <=> Nicotinate + alpha-D-Ribose 1-phosphate + H+ (R02295, EC 2.4.2.1). Catalysed by purine-nucleoside phosphorylase: LMZ02_25025; purine-nucleoside phosphorylase: deoD (LMZ02_24995).
- Nicotinamide-beta-riboside <=> Nicotinamide. Nicotinamide-beta-riboside + Orthophosphate <=> Nicotinamide + alpha-D-Ribose 1-phosphate (R02294, EC 2.4.2.1). Catalysed by purine-nucleoside phosphorylase: LMZ02_25025; purine-nucleoside phosphorylase: deoD.
